One subsystem of Klebsiella_quasipneumoniae_IF2SW_B3 (RamanLab/Metabolic-Modelling-of-the-ISS-Microbiome), a genome-scale metabolic model of Klebsiella quasipneumoniae: 4 reactions.
The model file names no subsystems; reactions are grouped by the subsystem or pathway that their identifiers have in BiGG, VMH, KEGG or MetaCyc, so a group may be only a fragment of its pathway.

1. Geranyl-diphosphate:isopentenyl-diphosphate geranyltrans-transferase, EC 2.5.1.10
   PPi + H+ + Farnesyldiphosphate → Isopentenyldiphosphate + Geranyldiphosphate  (cytosol)

2. Undecaprenyl diphosphate synthase, EC 2.5.1.31
   8 Isopentenyldiphosphate + Farnesyldiphosphate → 8 H+ + Bactoprenyl diphosphate + 8 PPi  (cytosol)

3. Dimethylallyl-diphosphate:isopentenyl-diphosphate, EC 2.5.1.1
   PPi + Geranyldiphosphate + H+ → DMAPP + Isopentenyldiphosphate  (cytosol)

4. Isopentenyl-diphosphate delta3-delta2-isomerase, EC 5.3.3.2
   DMAPP → Isopentenyldiphosphate  (cytosol)

Subsystem: Terpenoid backbone biosynthesis